Tetrahydrofolate interconversion in Clostridium sartagoforme

Class: One-carbon metabolism. Proteins placed by automatic annotation (unreviewed entries).

Member: glycine hydroxymethyltransferase (EC 2.1.2.1). Genes: glyA (E5347_06560, A0A4V3RLN5)
  (6R)-5,10-methylene-5,6,7,8-tetrahydrofolate + glycine + H2O = (6S)-5,6,7,8-tetrahydrofolate + L-serine [RHEA:15481]
Member: methylenetetrahydrofolate reductase (NADH) (EC 1.5.1.54); methylenetetrahydrofolate reductase [NAD(P)H] (EC 1.5.1.20). Genes: metF (E5347_07970, A0A4S2DL95)
  (6S)-5-methyl-5,6,7,8-tetrahydrofolate + NAD(+) = (6R)-5,10-methylene-5,6,7,8-tetrahydrofolate + NADH + H(+) [RHEA:19821]
Member: formate--tetrahydrofolate ligase (EC 6.3.4.3). Genes: fhs (E5347_16440, A0A4S2DD05)
  (6S)-5,6,7,8-tetrahydrofolate + formate + ATP = (6R)-10-formyltetrahydrofolate + ADP + phosphate [RHEA:20221]
Member: methenyltetrahydrofolate cyclohydrolase (EC 3.5.4.9); methylenetetrahydrofolate dehydrogenase (NADP(+)) (EC 1.5.1.5). Genes: folD (E5347_05880, A0A4S2DPI8)
  (6R)-5,10-methenyltetrahydrofolate + H2O = (6R)-10-formyltetrahydrofolate + H(+) [RHEA:23700]
  (6R)-5,10-methylene-5,6,7,8-tetrahydrofolate + NADP(+) = (6R)-5,10-methenyltetrahydrofolate + NADPH [RHEA:22812]
